Clusters of the STRING functional association network
Organism: Zea mays
Each line gives the genes, then the name.

LOC100382208, A0A1D6E683, A0A1D6EDB8, A0A1D6EZ76, A0A1D6F8J1, LOC103626075, A0A1D6HD42, A0A1D6HKI7, A0A1D6I2A6, LOC103633254, A0A1D6IDX8, LOC103633256, A0A1D6IRF4, LOC109943658, LOC103640588, A0A1D6LEP8, A0A1D6LPV1, LOC100273076, LOC103649762, A0A1D6ML91, LOC100192834, LOC103651344, A0A1D6NFR2, A0A1D6P2K6, A0A1D6PRJ9, A0A1D6Q558, B4F902_MAIZE, B7ZYV3_MAIZE, K7U071_MAIZE, K7V0P7_MAIZE, K7VQ86_MAIZE -> Mixed, incl. Legume lectin, beta chain, Mn/Ca-binding site, and O-acyltransferase WSD1-like
LOC100382208, A0A1D6E683, A0A1D6EDB8, A0A1D6EZ76, A0A1D6F8J1, A0A1D6HKI7, A0A1D6I2A6, LOC103633254, A0A1D6IDX8, LOC103633256, A0A1D6IRF4, LOC109943658, LOC103640588, A0A1D6LEP8, A0A1D6LPV1, LOC100273076, LOC103649762, LOC100192834, LOC103651344, A0A1D6NFR2, A0A1D6P2K6, A0A1D6PRJ9, B4F902_MAIZE, B7ZYV3_MAIZE, K7U071_MAIZE, K7V0P7_MAIZE -> Mixed, incl. Legume lectin, beta chain, Mn/Ca-binding site, and O-acyltransferase WSD1-like
LOC100382208, A0A1D6E683, A0A1D6EDB8, A0A1D6F8J1, A0A1D6HKI7, A0A1D6I2A6, LOC103633254, A0A1D6IDX8, LOC103633256, A0A1D6IRF4, LOC103640588, A0A1D6LEP8, A0A1D6LPV1, LOC100273076, LOC100192834, LOC103651344, A0A1D6NFR2, A0A1D6PRJ9, B4F902_MAIZE, B7ZYV3_MAIZE, K7V0P7_MAIZE -> Mixed, incl. Legume lectin, beta chain, Mn/Ca-binding site, and O-acyltransferase WSD1-like
LOC100382208, A0A1D6E683, A0A1D6F8J1, A0A1D6HKI7, A0A1D6I2A6, LOC103633254, LOC103633256, A0A1D6IRF4, LOC103640588, LOC100273076, LOC103651344, A0A1D6NFR2, B4F902_MAIZE, B7ZYV3_MAIZE -> Mixed, incl. Legume lectin, beta chain, Mn/Ca-binding site, and O-acyltransferase WSD1-like
A0A1D6HKI7, LOC103633256, A0A1D6IRF4, LOC103640588, LOC100273076, LOC103651344, B4F902_MAIZE -> Mixed, incl. O-acyltransferase WSD1-like, and Legume lectin, alpha chain, conserved site
LOC100382208, A0A1D6E683, LOC103633254, A0A1D6NFR2, B7ZYV3_MAIZE -> Mixed, incl. O-acyltransferase WSD1-like, and Legume lectin, beta chain, Mn/Ca-binding site
A0A1D6EDB8, A0A1D6IDX8, A0A1D6LEP8, LOC100192834, A0A1D6PRJ9, K7V0P7_MAIZE -> Mixed, incl. Legume lectin, alpha chain, conserved site, and Salt stress response/antifungal
mTRF16, A0A1D6E5X3, A0A1D6E942, A0A1D6EBE1, Pco086004, A0A1D6GRR2, A0A1D6H8U7, A0A1D6HKL2, MTRF22, A0A1D6HSL7, LOC103633145, LOC103633152, A0A1D6IH74, A0A1D6IKD5, LOC103638427, A0A1D6KCG4, A0A1D6KD06, A0A1D6KJH6, Pco133207, A0A1D6LAC2, LOC111347728, LOC111589522, A0A1D6MBU8, A0A1D6MM18, A0A1D6MQY3, LOC103650275, Pco116928b, LOC103651325, A0A1D6PV37, Si618037g07, A0A1D6Q786, B4FEU9_MAIZE, mTRF8, B4FH16_MAIZE, mTRF10, B4FIS3_MAIZE, B4FRE8_MAIZE, MTRF5, Cl5552_1(233), B6SX84_MAIZE, Pco123556, B6TDD4_MAIZE, B6TDF7_MAIZE, Cl55666_1, B6TUI1_MAIZE, B6U581_MAIZE, C0P5F8_MAIZE, C0PGV7_MAIZE, K7US96_MAIZE, K7UTX8_MAIZE, mTRF28, K7UX23_MAIZE, K7V0Q8_MAIZE, prpl35-1 -> Mixed, incl. Mitochondrial termination factor repeats, and Protein of unknown function DUF1639
A0A1D6ERJ5, A0A1D6IWD7, A0A1D6JM49, LOC103643153, LOC100383340, A0A1D6PP81, Si945007g10a, Pco133381, B6UE55_MAIZE, C0PED7_MAIZE, K7VBM7_MAIZE -> Structural constituent of cell wall, and Rapid ALkalinization Factor
A0A1D6IWD7, A0A1D6JM49, A0A1D6PP81, Si945007g10a, Pco133381, B6UE55_MAIZE -> Structural constituent of cell wall, and Rapid ALkalinization Factor
mTRF16, A0A1D6E5X3, A0A1D6E942, Pco086004, A0A1D6GRR2, A0A1D6H8U7, A0A1D6HKL2, MTRF22, A0A1D6HSL7, LOC103633145, A0A1D6IH74, A0A1D6IKD5, LOC103638427, A0A1D6KCG4, A0A1D6KD06, A0A1D6KJH6, Pco133207, A0A1D6LAC2, LOC111589522, A0A1D6MM18, A0A1D6MQY3, LOC103650275, Pco116928b, LOC103651325, A0A1D6PV37, A0A1D6Q786, B4FEU9_MAIZE, mTRF8, B4FH16_MAIZE, mTRF10, B4FIS3_MAIZE, MTRF5, Cl5552_1(233), B6SX84_MAIZE, Pco123556, B6TDD4_MAIZE, B6TDF7_MAIZE, Cl55666_1, B6TUI1_MAIZE, B6U581_MAIZE, C0P5F8_MAIZE, C0PGV7_MAIZE, K7US96_MAIZE, K7UTX8_MAIZE, mTRF28, K7UX23_MAIZE, K7V0Q8_MAIZE, prpl35-1 -> Mixed, incl. Mitochondrial termination factor repeats, and Ribosomal protein L18
LOC103646101, A0A1D6E6U5, LOC103647524, A0A1D6F9E9, LOC107161152, A0A1D6FEU1, A0A1D6FL82, LOC109939587, LOC103627825, A0A1D6HSN9, LOC103632917, LOC103630103, LOC103630789, LOC103650569, A0A1D6NAP6, LOC103651474, A0A1D6PWY1, LOC103633332, C0P2Q1_MAIZE, K7UC14_MAIZE, Q6J9V5_MAIZE -> Mixed, incl. S-type anion channel, and Peptide receptor activity
A0A1D6E6U5, LOC103647524, A0A1D6F9E9, A0A1D6FEU1, A0A1D6FL82, LOC103627825, LOC103632917, LOC103630103, LOC103630789, LOC103650569, A0A1D6NAP6, LOC103651474, A0A1D6PWY1, LOC103633332, K7UC14_MAIZE, Q6J9V5_MAIZE -> Mixed, incl. S-type anion channel, and Nucleotide-sugar transporter
A0A1D6F9E9, A0A1D6FEU1, LOC103627825, LOC103630103, A0A1D6PWY1, LOC103633332, K7UC14_MAIZE, Q6J9V5_MAIZE -> Mixed, incl. Nucleotide-sugar transporter, and Detection of hormone stimulus
A0A1D6E6U5, A0A1D6FL82, LOC103632917, LOC103630789, A0A1D6NAP6, LOC103651474 -> S-type anion channel, and Sister chromatid cohesion protein Pds5
LOC103646101, LOC107161152, LOC109939587, A0A1D6HSN9, C0P2Q1_MAIZE -> Zinc finger protein ZAT1/4/9, and Pirin, C-terminal domain
A0A1D6ES37, LOC100304322, LOC100272615, B6SWW4_MAIZE, B7ZWV2_MAIZE -> IRK-interacting protein-like
mTRF16, A0A1D6E5X3, A0A1D6E942, Pco086004, A0A1D6GRR2, A0A1D6H8U7, A0A1D6HKL2, MTRF22, A0A1D6HSL7, LOC103633145, A0A1D6IH74, A0A1D6IKD5, LOC103638427, A0A1D6KCG4, A0A1D6KD06, A0A1D6KJH6, Pco133207, A0A1D6LAC2, A0A1D6MQY3, LOC103650275, Pco116928b, LOC103651325, A0A1D6PV37, A0A1D6Q786, mTRF8, B4FH16_MAIZE, mTRF10, B4FIS3_MAIZE, MTRF5, Cl5552_1(233), B6SX84_MAIZE, Pco123556, B6TDD4_MAIZE, B6TDF7_MAIZE, Cl55666_1, B6TUI1_MAIZE, B6U581_MAIZE, C0P5F8_MAIZE, C0PGV7_MAIZE, K7US96_MAIZE, mTRF28, K7V0Q8_MAIZE, prpl35-1 -> Mixed, incl. Mitochondrial termination factor repeats, and Ribosomal protein L18
LOC103647950, A0A1D6E644, LOC103631692, B4FCF5_MAIZE, C4JAR7_MAIZE -> Protein JASON
A0A1D6E8J2, LOC103648075, A0A1D6F798, A0A1D6GFC1, A0A1D6H2M2, A0A1D6HR44, A0A1D6HRX7, A0A1D6L6A7, A0A1D6L858, A0A1D6MFX1, LOC100285492, A0A1D6NAX3, Sfp1, C4J900_MAIZE, betl-10, K7U1E1_MAIZE, K7UMP4_MAIZE, K7UV78_MAIZE, K7VH93_MAIZE, FEA2 -> Mixed, incl. Receptor serine/threonine kinase binding, and Phytosulfokine
A0A1D6E8J2, LOC103648075, A0A1D6F798, A0A1D6H2M2, A0A1D6HR44, A0A1D6MFX1, LOC100285492, Sfp1, betl-10, K7UV78_MAIZE, K7VH93_MAIZE, FEA2 -> Mixed, incl. CLAVATA3/ESR (CLE)-related protein 9/10/11/12/13, and Phloem development
A0A1D6E8J2, A0A1D6HR44, A0A1D6MFX1, LOC100285492, K7UV78_MAIZE, FEA2 -> CLAVATA3/ESR (CLE)-related protein 9/10/11/12/13, and Phloem development
A0A1D6GFC1, A0A1D6HRX7, A0A1D6L6A7, A0A1D6L858, A0A1D6NAX3, K7UMP4_MAIZE -> Mixed, incl. CLAVATA3/ESR (CLE)-related protein 25/26, and CLAVATA3/ESR (CLE)-related protein 9/10/11/12/13
mTRF16, A0A1D6E942, Pco086004, A0A1D6GRR2, A0A1D6H8U7, A0A1D6HKL2, A0A1D6HSL7, LOC103633145, A0A1D6IH74, A0A1D6IKD5, LOC103638427, A0A1D6KCG4, A0A1D6KD06, A0A1D6KJH6, Pco133207, A0A1D6LAC2, A0A1D6MQY3, LOC103650275, Pco116928b, A0A1D6Q786, mTRF8, B4FH16_MAIZE, mTRF10, B4FIS3_MAIZE, MTRF5, Cl5552_1(233), B6SX84_MAIZE, Pco123556, B6TDD4_MAIZE, B6TDF7_MAIZE, Cl55666_1, B6TUI1_MAIZE, B6U581_MAIZE, C0P5F8_MAIZE, C0PGV7_MAIZE, K7US96_MAIZE, mTRF28, prpl35-1 -> Mixed, incl. Ribosomal protein L18, and Mitochondrial termination factor repeats
LOC103625941, A0A1D6IB89, LOC103643907, K7V6P5_MAIZE, ABP5 -> Mixed, incl. Cupin domain, and Leucine rich repeat 4
A0A1D6DYY4, LOC103645941, LOC103642057, B4FDB9_MAIZE, K7ULW3_MAIZE -> Mixed, incl. Malectin domain, and Cell recognition
LOC100281575, A0A1D6F9C6, LOC103636089, A0A1D6GWD6, A0A1D6LCE9, A0A1D6LMX8, LOC109940182, LOC100280952, A0A1D6MF67, Pco125920, B4FID7_MAIZE, B6SIB2_MAIZE, C0PHI0_MAIZE, C4JB32_MAIZE, K7U385_MAIZE, K7V042_MAIZE, K7VIQ3_MAIZE, Q41790_MAIZE -> Mixed, incl. S-type anion channel, and Cellular response to carbon dioxide
A0A1D6F9C6, A0A1D6LMX8, C0PHI0_MAIZE, K7U385_MAIZE, K7VIQ3_MAIZE, Q41790_MAIZE -> Mixed, incl. Hydrogen peroxide mediated signaling pathway, and Brassinosteroid receptor BRI1, island domain
A0A1D6E942, Pco086004, A0A1D6GRR2, A0A1D6H8U7, A0A1D6HKL2, A0A1D6HSL7, LOC103633145, A0A1D6IH74, A0A1D6IKD5, LOC103638427, A0A1D6KCG4, A0A1D6KD06, A0A1D6KJH6, A0A1D6LAC2, A0A1D6MQY3, LOC103650275, Pco116928b, A0A1D6Q786, B4FH16_MAIZE, B4FIS3_MAIZE, MTRF5, Cl5552_1(233), B6SX84_MAIZE, Pco123556, B6TDD4_MAIZE, B6TDF7_MAIZE, Cl55666_1, B6TUI1_MAIZE, B6U581_MAIZE, C0P5F8_MAIZE, C0PGV7_MAIZE, K7US96_MAIZE, prpl35-1 -> Mixed, incl. Ribosomal protein L18, and Peptidase M17, leucyl aminopeptidase, C-terminal
LOC103636089, A0A1D6LCE9, LOC109940182, LOC100280952, A0A1D6MF67, K7V042_MAIZE -> S-type anion channel, and Cellular response to carbon dioxide
A0A1D6E942, Pco086004, A0A1D6HKL2, A0A1D6KJH6, A0A1D6LAC2, A0A1D6MQY3, Pco116928b, A0A1D6Q786, B4FH16_MAIZE, B4FIS3_MAIZE, MTRF5, B6SX84_MAIZE, B6TDD4_MAIZE, B6TDF7_MAIZE, Cl55666_1, B6TUI1_MAIZE, B6U581_MAIZE, C0P5F8_MAIZE, C0PGV7_MAIZE, K7US96_MAIZE, prpl35-1 -> Mixed, incl. Ribosomal protein L18, and Ribosomal protein S21 superfamily
A0A1D6H4B7, LOC100282922, A0A1D6I5L8, LOC100283120, LOC103640532, LOC103630561, A0A1D6N371, Umc1273, A0A1D6P0D5, B4FAV0_MAIZE, AY110056, MYBR72, bHLH16, BHLH66, HDZIV4_OCL4, WRKY14, K7TXT8_MAIZE, K7UH69_MAIZE -> Mixed, incl. Anther wall tapetum development, and Endoribonuclease YbeY, conserved site
A0A1D6H4B7, LOC100282922, A0A1D6I5L8, LOC100283120, LOC103630561, A0A1D6N371, B4FAV0_MAIZE, MYBR72, BHLH66, WRKY14, K7UH69_MAIZE -> Mixed, incl. Anther wall tapetum development, and Endoribonuclease YbeY, conserved site
LOC100282922, A0A1D6I5L8, B4FAV0_MAIZE, BHLH66, WRKY14 -> Anther wall tapetum development, and Endoribonuclease YbeY, conserved site
A0A1D6E942, Pco086004, A0A1D6LAC2, A0A1D6MQY3, Pco116928b, A0A1D6Q786, B4FH16_MAIZE, B4FIS3_MAIZE, B6SX84_MAIZE, B6TDD4_MAIZE, B6TDF7_MAIZE, Cl55666_1, B6U581_MAIZE, C0PGV7_MAIZE, K7US96_MAIZE, prpl35-1 -> Mixed, incl. Ribosomal protein S21 superfamily, and PSRP-3/Ycf65 superfamily
LOC103640532, Umc1273, A0A1D6P0D5, AY110056, bHLH16, HDZIV4_OCL4, K7TXT8_MAIZE -> Mixed, incl. Transcription factor bHLH91-like, and Anther wall tapetum cell differentiation
LOC103645875, A0A1D6G6C4, IDP290, A0A1D6GE33, LOC100383941, A0A1D6J2E1, A0A1D6J5F7, A0A1D6J7V2, LOC100384386, LOC103631704, A0A1D6KGU8, A0A1D6KGV0, A0A1D6L2X5, LOC100216643, A0A1D6N2E7, A0A1D6N3D6, LOC103652578, A0A1D6PY75, A0A1D6Q9R1, A0A1Q1BUE1, B4FUR2_MAIZE, B6T4I7_MAIZE, B6UFK7_MAIZE, Pco069596, C4J0Q9_MAIZE, K7U8I6_MAIZE, K7UAI8_MAIZE, K7VLY8_MAIZE, K7W777_MAIZE -> Mixed, incl. EPIDERMAL PATTERNING FACTOR-like protein, and Regulation of stomatal complex development
LOC103645875, A0A1D6G6C4, LOC100383941, A0A1D6J2E1, A0A1D6J7V2, LOC100384386, LOC103631704, A0A1D6KGV0, LOC100216643, A0A1D6N3D6, LOC103652578, A0A1D6PY75, A0A1Q1BUE1, B6T4I7_MAIZE, Pco069596, K7U8I6_MAIZE, K7VLY8_MAIZE, K7W777_MAIZE -> Epidermal patterning factor proteins, and Regulation of stomatal complex development
LOC103645875, LOC100383941, A0A1D6J7V2, LOC100384386, LOC103631704, A0A1D6PY75, A0A1Q1BUE1, Pco069596, K7U8I6_MAIZE, K7VLY8_MAIZE, K7W777_MAIZE -> Epidermal patterning factor proteins, and Regulation of stomatal complex development
LOC103645875, A0A1D6J7V2, LOC100384386, Pco069596, K7W777_MAIZE -> Regulation of stomatal complex development, and Epidermal patterning factor proteins
